Fatty acid biosynthesis - Mycolicibacterium sarraceniae
KEGG pathway msar00061
Organism: Mycolicibacterium sarraceniae (Prokaryotes > Bacteria > Actinomycetota > Mycolicibacterium)
Genes are placed on KEGG's reference pathway by orthology. The organism may not use every step.
Class: Metabolism > Lipid metabolism

## Fatty acid biosynthesis, elongation (module M00083, complete in this genome)
(1) Acetyl-[acyl-carrier protein] + Malonyl-[acyl-carrier protein] => Acetoacetyl-[acp]. Acetyl-[acyl-carrier protein] + Malonyl-[acyl-carrier protein] <=> Acetoacetyl-[acp] + CO2 + Acyl-carrier protein (R04355, EC 2.3.1.-). Catalysed by fatty acid synthase, bacteria type: MSAR_47830.
(2) Acetoacetyl-[acp] <=> (3R)-3-Hydroxybutanoyl-[acyl-carrier protein]. (3R)-3-Hydroxybutanoyl-[acyl-carrier protein] + NADP+ <=> Acetoacetyl-[acp] + NADPH + H+ (R04533, EC 1.1.1.100, 2.3.1.-). Catalysed by 3-oxoacyl-[acyl-carrier protein] reductase: MSAR_07140, MSAR_08440, MSAR_08480, fabG_1 (MSAR_09210), MSAR_12160, MSAR_18040, MSAR_18850, fabG4 (MSAR_18990), MSAR_26970, MSAR_41400; fatty acid synthase, bacteria type: MSAR_47830.
(3) (3R)-3-Hydroxybutanoyl-[acyl-carrier protein] <=> But-2-enoyl-[acyl-carrier protein]. (3R)-3-Hydroxybutanoyl-[acyl-carrier protein] <=> But-2-enoyl-[acyl-carrier protein] + H2O (R04428, EC 2.3.1.-). Catalysed by fatty acid synthase, bacteria type: MSAR_47830.
(4) But-2-enoyl-[acyl-carrier protein] <=> Butyryl-[acp]. Butyryl-[acp] + NAD+ <=> But-2-enoyl-[acyl-carrier protein] + NADH + H+ (R04429, EC 2.3.1.-). Catalysed by fatty acid synthase, bacteria type: MSAR_47830.
(5) Butyryl-[acp] + Malonyl-[acyl-carrier protein] => 3-Oxohexanoyl-[acp]. Butyryl-[acp] + Malonyl-[acyl-carrier protein] <=> 3-Oxohexanoyl-[acp] + CO2 + Acyl-carrier protein (R04952, EC 2.3.1.-). Catalysed by fatty acid synthase, bacteria type: MSAR_47830.
(6) 3-Oxohexanoyl-[acp] <=> (3R)-3-Hydroxyhexanoyl-[acyl-carrier protein]. (3R)-3-Hydroxyhexanoyl-[acyl-carrier protein] + NADP+ <=> 3-Oxohexanoyl-[acp] + NADPH + H+ (R04953, EC 1.1.1.100, 2.3.1.-). Catalysed by 3-oxoacyl-[acyl-carrier protein] reductase: MSAR_07140, MSAR_08440, MSAR_08480, fabG_1, MSAR_12160, MSAR_18040, MSAR_18850, fabG4, MSAR_26970, MSAR_41400; fatty acid synthase, bacteria type: MSAR_47830.
(7) (3R)-3-Hydroxyhexanoyl-[acyl-carrier protein] <=> trans-Hex-2-enoyl-[acp]. (3R)-3-Hydroxyhexanoyl-[acyl-carrier protein] <=> trans-Hex-2-enoyl-[acp] + H2O (R04954, EC 2.3.1.-). Catalysed by fatty acid synthase, bacteria type: MSAR_47830.
(8) trans-Hex-2-enoyl-[acp] <=> Hexanoyl-[acp]. Hexanoyl-[acp] + NAD+ <=> trans-Hex-2-enoyl-[acp] + NADH + H+ (R04955, EC 2.3.1.-). Catalysed by fatty acid synthase, bacteria type: MSAR_47830.
(9) Hexanoyl-[acp] + Malonyl-[acyl-carrier protein] => 3-Oxooctanoyl-[acp]. Hexanoyl-[acp] + Malonyl-[acyl-carrier protein] <=> 3-Oxooctanoyl-[acp] + CO2 + Acyl-carrier protein (R04957, EC 2.3.1.-). Catalysed by fatty acid synthase, bacteria type: MSAR_47830.
(10) 3-Oxooctanoyl-[acp] <=> (3R)-3-Hydroxyoctanoyl-[acyl-carrier protein]. (3R)-3-Hydroxyoctanoyl-[acyl-carrier protein] + NADP+ <=> 3-Oxooctanoyl-[acp] + NADPH + H+ (R04536, EC 1.1.1.100, 2.3.1.-). Catalysed by 3-oxoacyl-[acyl-carrier protein] reductase: MSAR_07140, MSAR_08440, MSAR_08480, fabG_1, MSAR_12160, MSAR_18040, MSAR_18850, fabG4, MSAR_26970, MSAR_41400; fatty acid synthase, bacteria type: MSAR_47830.
(11) (3R)-3-Hydroxyoctanoyl-[acyl-carrier protein] <=> trans-Oct-2-enoyl-[acp]. (3R)-3-Hydroxyoctanoyl-[acyl-carrier protein] <=> trans-Oct-2-enoyl-[acp] + H2O (R04537, EC 2.3.1.-). Catalysed by fatty acid synthase, bacteria type: MSAR_47830.
(12) trans-Oct-2-enoyl-[acp] <=> Octanoyl-[acp]. Octanoyl-[acp] + NAD+ <=> trans-Oct-2-enoyl-[acp] + NADH + H+ (R04958, EC 2.3.1.-). Catalysed by fatty acid synthase, bacteria type: MSAR_47830.
(13) Octanoyl-[acp] + Malonyl-[acyl-carrier protein] => 3-Oxodecanoyl-[acp]. Octanoyl-[acp] + Malonyl-[acyl-carrier protein] <=> 3-Oxodecanoyl-[acp] + CO2 + Acyl-carrier protein (R04960, EC 2.3.1.-). Catalysed by fatty acid synthase, bacteria type: MSAR_47830.
(14) 3-Oxodecanoyl-[acp] <=> (3R)-3-Hydroxydecanoyl-[acyl-carrier protein]. (3R)-3-Hydroxydecanoyl-[acyl-carrier protein] + NADP+ <=> 3-Oxodecanoyl-[acp] + NADPH (R04534, EC 1.1.1.100, 2.3.1.-). Catalysed by 3-oxoacyl-[acyl-carrier protein] reductase: MSAR_07140, MSAR_08440, MSAR_08480, fabG_1, MSAR_12160, MSAR_18040, MSAR_18850, fabG4, MSAR_26970, MSAR_41400; fatty acid synthase, bacteria type: MSAR_47830.
(15) (3R)-3-Hydroxydecanoyl-[acyl-carrier protein] <=> trans-Dec-2-enoyl-[acp]. (3R)-3-Hydroxydecanoyl-[acyl-carrier protein] <=> trans-Dec-2-enoyl-[acp] + H2O (R04535, EC 2.3.1.-). Catalysed by fatty acid synthase, bacteria type: MSAR_47830.
(16) trans-Dec-2-enoyl-[acp] <=> Decanoyl-[acp]. Decanoyl-[acp] + NAD+ <=> trans-Dec-2-enoyl-[acp] + NADH + H+ (R04961, EC 2.3.1.-). Catalysed by fatty acid synthase, bacteria type: MSAR_47830.
(17) Decanoyl-[acp] + Malonyl-[acyl-carrier protein] => 3-Oxododecanoyl-[acp]. Decanoyl-[acp] + Malonyl-[acyl-carrier protein] <=> 3-Oxododecanoyl-[acp] + CO2 + Acyl-carrier protein (R04963, EC 2.3.1.-). Catalysed by fatty acid synthase, bacteria type: MSAR_47830.
(18) 3-Oxododecanoyl-[acp] <=> (3R)-3-Hydroxydodecanoyl-[acyl-carrier protein]. (3R)-3-Hydroxydodecanoyl-[acyl-carrier protein] + NADP+ <=> 3-Oxododecanoyl-[acp] + NADPH + H+ (R04964, EC 1.1.1.100, 2.3.1.-). Catalysed by 3-oxoacyl-[acyl-carrier protein] reductase: MSAR_07140, MSAR_08440, MSAR_08480, fabG_1, MSAR_12160, MSAR_18040, MSAR_18850, fabG4, MSAR_26970, MSAR_41400; fatty acid synthase, bacteria type: MSAR_47830.
(19) (3R)-3-Hydroxydodecanoyl-[acyl-carrier protein] <=> trans-Dodec-2-enoyl-[acp]. (3R)-3-Hydroxydodecanoyl-[acyl-carrier protein] <=> trans-Dodec-2-enoyl-[acp] + H2O (R04965, EC 2.3.1.-). Catalysed by fatty acid synthase, bacteria type: MSAR_47830.
(20) trans-Dodec-2-enoyl-[acp] <=> Dodecanoyl-[acyl-carrier protein]. Dodecanoyl-[acyl-carrier protein] + NAD+ <=> trans-Dodec-2-enoyl-[acp] + NADH + H+ (R04724, EC 2.3.1.-). Catalysed by fatty acid synthase, bacteria type: MSAR_47830.
(21) Dodecanoyl-[acyl-carrier protein] + Malonyl-[acyl-carrier protein] => 3-Oxotetradecanoyl-[acp]. Dodecanoyl-[acyl-carrier protein] + Malonyl-[acyl-carrier protein] <=> 3-Oxotetradecanoyl-[acp] + CO2 + Acyl-carrier protein (R04726, EC 2.3.1.-). Catalysed by fatty acid synthase, bacteria type: MSAR_47830.
(22) 3-Oxotetradecanoyl-[acp] <=> (3R)-3-Hydroxytetradecanoyl-[acyl-carrier protein]. (3R)-3-Hydroxytetradecanoyl-[acyl-carrier protein] + NADP+ <=> 3-Oxotetradecanoyl-[acp] + NADPH + H+ (R04566, EC 1.1.1.100, 2.3.1.-). Catalysed by 3-oxoacyl-[acyl-carrier protein] reductase: MSAR_07140, MSAR_08440, MSAR_08480, fabG_1, MSAR_12160, MSAR_18040, MSAR_18850, fabG4, MSAR_26970, MSAR_41400; fatty acid synthase, bacteria type: MSAR_47830.
(23) (3R)-3-Hydroxytetradecanoyl-[acyl-carrier protein] <=> trans-Tetradec-2-enoyl-[acp]. (3R)-3-Hydroxytetradecanoyl-[acyl-carrier protein] <=> trans-Tetradec-2-enoyl-[acp] + H2O (R04568, EC 2.3.1.-). Catalysed by fatty acid synthase, bacteria type: MSAR_47830.
(24) trans-Tetradec-2-enoyl-[acp] <=> Tetradecanoyl-[acp]. Tetradecanoyl-[acp] + NAD+ <=> trans-Tetradec-2-enoyl-[acp] + NADH + H+ (R04966, EC 2.3.1.-). Catalysed by fatty acid synthase, bacteria type: MSAR_47830.
(25) Tetradecanoyl-[acp] + Malonyl-[acyl-carrier protein] => 3-Oxohexadecanoyl-[acp]. Tetradecanoyl-[acp] + Malonyl-[acyl-carrier protein] <=> 3-Oxohexadecanoyl-[acp] + CO2 + Acyl-carrier protein (R04968, EC 2.3.1.-). Catalysed by fatty acid synthase, bacteria type: MSAR_47830.
(26) 3-Oxohexadecanoyl-[acp] <=> (3R)-3-Hydroxypalmitoyl-[acyl-carrier protein]. (3R)-3-Hydroxypalmitoyl-[acyl-carrier protein] + NADP+ <=> 3-Oxohexadecanoyl-[acp] + NADPH + H+ (R04543, EC 1.1.1.100, 2.3.1.-). Catalysed by 3-oxoacyl-[acyl-carrier protein] reductase: MSAR_07140, MSAR_08440, MSAR_08480, fabG_1, MSAR_12160, MSAR_18040, MSAR_18850, fabG4, MSAR_26970, MSAR_41400; fatty acid synthase, bacteria type: MSAR_47830.
(27) (3R)-3-Hydroxypalmitoyl-[acyl-carrier protein] <=> trans-Hexadec-2-enoyl-[acp]. (3R)-3-Hydroxypalmitoyl-[acyl-carrier protein] <=> trans-Hexadec-2-enoyl-[acp] + H2O (R04544, EC 2.3.1.-). Catalysed by fatty acid synthase, bacteria type: MSAR_47830.
(28) trans-Hexadec-2-enoyl-[acp] <=> Hexadecanoyl-[acp]. Hexadecanoyl-[acp] + NAD+ <=> trans-Hexadec-2-enoyl-[acp] + NADH + H+ (R04969, EC 2.3.1.-). Catalysed by fatty acid synthase, bacteria type: MSAR_47830.

## Fatty acid biosynthesis, initiation (module M00082, complete in this genome)
(1) Acetyl-CoA <=> Malonyl-CoA. ATP + Acetyl-CoA + HCO3- <=> ADP + Orthophosphate + Malonyl-CoA (R00742, EC 6.4.1.2). Catalysed by acetyl-CoA carboxylase carboxyl transferase subunit alpha: MSAR_09080; acetyl-CoA carboxylase biotin carboxyl carrier protein: MSAR_03660; acetyl-CoA/propionyl-CoA/long-chain acyl-CoA carboxylase, biotin carboxylase, biotin carboxyl carrier protein: MSAR_04470; acetyl-CoA/propionyl-CoA carboxylase carboxyl transferase subunit: accD6 (MSAR_35150).
(2) Malonyl-CoA => Malonyl-[acyl-carrier protein]. Malonyl-CoA + Acyl-carrier protein <=> CoA + Malonyl-[acyl-carrier protein] (R01626, EC 2.3.1.39, 2.3.1.-). Catalysed by [acyl-carrier-protein] S-malonyltransferase: fabD (MSAR_35190); fatty acid synthase, bacteria type: MSAR_47830.
(3) From the substrate of step 1: Acetyl-CoA => Acetyl-[acyl-carrier protein]. Acetyl-CoA + Acyl-carrier protein <=> CoA + Acetyl-[acyl-carrier protein] (R01624, EC 2.3.1.-). Catalysed by fatty acid synthase, bacteria type: MSAR_47830.
(4) Acetyl-[acyl-carrier protein] + Malonyl-[acyl-carrier protein] => Acetoacetyl-[acp]. Reaction R04355 (MSAR_47830), as in step 1 of module M00083.
* Alternative to steps 3-4: Acetyl-CoA + Malonyl-[acyl-carrier protein] => Acetoacetyl-[acp]. Acetyl-CoA + Malonyl-[acyl-carrier protein] <=> Acetoacetyl-[acp] + CoA + CO2 (R10707, EC 2.3.1.180). Catalysed by 3-oxoacyl-[acyl-carrier-protein] synthase III: MSAR_02680.

## Further reactions
* Hexadecanoic acid => Palmitoyl-CoA. ATP + Hexadecanoic acid + CoA <=> AMP + Palmitoyl-CoA + Diphosphate (R01280, EC 6.2.1.3). Catalysed by long-chain-fatty-acid---CoA ligase: MSAR_34000, MSAR_36000.
* 3-Oxoacyl-[acyl-carrier protein] <=> (3R)-3-Hydroxyacyl-[acyl-carrier protein]. (3R)-3-Hydroxyacyl-[acyl-carrier protein] + NADP+ <=> 3-Oxoacyl-[acyl-carrier protein] + NADPH + H+ (R02767, EC 1.1.1.100). Catalysed by 3-oxoacyl-[acyl-carrier protein] reductase: MSAR_07140, MSAR_08440, MSAR_08480, fabG_1, MSAR_12160, MSAR_18040, MSAR_18850, fabG4, MSAR_26970, MSAR_41400.
* Hexadecanoyl-[acp] + Malonyl-[acyl-carrier protein] => 3-Oxostearoyl-[acp]. Hexadecanoyl-[acp] + Malonyl-[acyl-carrier protein] <=> 3-Oxostearoyl-[acp] + Acyl-carrier protein + CO2 (R07762, EC 2.3.1.-). Catalysed by fatty acid synthase, bacteria type: MSAR_47830.
* 3-Oxostearoyl-[acp] <=> (3R)-3-Hydroxyoctadecanoyl-[acyl-carrier protein]. 3-Oxostearoyl-[acp] + NADPH + H+ <=> (3R)-3-Hydroxyoctadecanoyl-[acyl-carrier protein] + NADP+ (R07763, EC 1.1.1.100, 2.3.1.-). Catalysed by 3-oxoacyl-[acyl-carrier protein] reductase: MSAR_07140, MSAR_08440, MSAR_08480, fabG_1, MSAR_12160, MSAR_18040, MSAR_18850, fabG4, MSAR_26970, MSAR_41400; fatty acid synthase, bacteria type: MSAR_47830.
* (3R)-3-Hydroxyoctadecanoyl-[acyl-carrier protein] <=> (2E)-Octadecenoyl-[acp]. (3R)-3-Hydroxyoctadecanoyl-[acyl-carrier protein] <=> (2E)-Octadecenoyl-[acp] + H2O (R07764, EC 2.3.1.-). Catalysed by fatty acid synthase, bacteria type: MSAR_47830.
* (2E)-Octadecenoyl-[acp] <=> Octadecanoyl-[acyl-carrier protein]. (2E)-Octadecenoyl-[acp] + NADH + H+ <=> Octadecanoyl-[acyl-carrier protein] + NAD+ (R07765, EC 2.3.1.-). Catalysed by fatty acid synthase, bacteria type: MSAR_47830.
* Octadecanoyl-[acyl-carrier protein] => Oleoyl-[acyl-carrier protein]. Octadecanoyl-[acyl-carrier protein] + 2 Reduced ferredoxin + Oxygen + 2 H+ <=> Oleoyl-[acyl-carrier protein] + 2 Oxidized ferredoxin + 2 H2O (R03370, EC 1.14.19.2). Catalysed by acyl-[acyl-carrier protein] desaturase: MSAR_09380; acyl-[acyl-carrier protein] desaturase: MSAR_26790.
* Hexadecanoyl-[acp] => Hexadecenoyl-[acyl-carrier protein]. Hexadecanoyl-[acp] + 2 Reduced ferredoxin + Oxygen + 2 H+ <=> Hexadecenoyl-[acyl-carrier protein] + 2 Oxidized ferredoxin + 2 H2O (R08161, EC 1.14.19.2). Catalysed by acyl-[acyl-carrier protein] desaturase: MSAR_09380; acyl-[acyl-carrier protein] desaturase: MSAR_26790.
* Hexadecanoyl-[acp] => Palmitoyl-CoA. Hexadecanoyl-[acp] + CoA <=> Palmitoyl-CoA + Acyl-carrier protein (R10700, EC 2.3.1.-). Catalysed by fatty acid synthase, bacteria type: MSAR_47830.
* Long-chain fatty acid => Long-chain acyl-CoA. ATP + Long-chain fatty acid + CoA <=> AMP + Diphosphate + Long-chain acyl-CoA (R00390, EC 6.2.1.3). Catalysed by long-chain-fatty-acid---CoA ligase: MSAR_34000, MSAR_36000.
* Malonyl-CoA + Acetyl-CoA => Long-chain acyl-CoA. Acetyl-CoA + n Malonyl-CoA + n NADPH + n NADH + 2n H+ <=> Long-chain acyl-CoA + n CoA + n CO2 + n NADP+ + n NAD+ + n H2O (R12328, EC 2.3.1.-). Catalysed by fatty acid synthase, bacteria type: MSAR_47830.

## Other genes on the map
* MSAR_02670: hypothetical protein [K02078]
* acpM_1 (MSAR_16330): meromycolate extension acyl carrier protein [K02078]
* MSAR_19510: hypothetical protein [K02078]
* acpM_2 (MSAR_35180): meromycolate extension acyl carrier protein [K02078]
* MSAR_10890: short chain dehydrogenase [K28220; EC 1.1.-.-]

## Modules complete in this genome
* beta-Oxidation, acyl-CoA synthesis (M00086)
* Fatty acid biosynthesis, initiation (M00082)
* Fatty acid biosynthesis, elongation (M00083)
